Enzyme classification > EC_5 isomerases > EC_5.4 intramolecular transferase
Cucumis sativus, MapMan bin assignment (MapMan store resource 536)

Identifier: 50.5.4
Parent bin: Enzyme classification > EC_5 isomerases

Genes assigned to this bin (2):
- csav3_4g013550
- csav3_4g003700
